L-lysine biosynthesis via DAP pathway in Vreelandella nigrificans

Class: Amino-acid biosynthesis. Proteins placed by automatic annotation (unreviewed entries).

Sub-pathway: (S)-tetrahydrodipicolinate from L-aspartate
Step 1 of 4: aspartate kinase (EC 2.7.2.4). Genes: CPA45_04520 (A0A2A4HRD9)
  L-aspartate + ATP = 4-phospho-L-aspartate + ADP [RHEA:23776]
Step 2 of 4: aspartate-semialdehyde dehydrogenase (EC 1.2.1.11). Genes: asd (CPA45_14945, A0A2A4HJ28)
  L-aspartate 4-semialdehyde + phosphate + NADP(+) = 4-phospho-L-aspartate + NADPH + H(+) [RHEA:24284]
Step 3 of 4: 4-hydroxy-tetrahydrodipicolinate synthase (EC 4.3.3.7). Genes: dapA (CPA45_21490, A0A2A4HFV7)
  L-aspartate 4-semialdehyde + pyruvate = (2S,4S)-4-hydroxy-2,3,4,5-tetrahydrodipicolinate + H2O + H(+) [RHEA:34171]
Step 4 of 4: 4-hydroxy-tetrahydrodipicolinate reductase (EC 1.17.1.8). Genes: dapB (CPA45_05765, A0A2A4HP37)
  (S)-2,3,4,5-tetrahydrodipicolinate + NADP(+) + H2O = (2S,4S)-4-hydroxy-2,3,4,5-tetrahydrodipicolinate + NADPH + H(+) [RHEA:35331]
  (S)-2,3,4,5-tetrahydrodipicolinate + NAD(+) + H2O = (2S,4S)-4-hydroxy-2,3,4,5-tetrahydrodipicolinate + NADH + H(+) [RHEA:35323]

Sub-pathway: LL-2,6-diaminopimelate from (S)-tetrahydrodipicolinate (succinylase route)
Step 1 of 3: 2,3,4,5-tetrahydropyridine-2,6-dicarboxylate N-succinyltransferase (EC 2.3.1.117). Genes: dapD (CPA45_03465, A0A2A4HPS6)
  (S)-2,3,4,5-tetrahydrodipicolinate + succinyl-CoA + H2O = (S)-2-succinylamino-6-oxoheptanedioate + CoA [RHEA:17325]
Step 3 of 3: succinyl-diaminopimelate desuccinylase (EC 3.5.1.18). Genes: dapE (CPA45_03460, A0A2A4HQW0)
  N-succinyl-(2S,6S)-2,6-diaminopimelate + H2O = (2S,6S)-2,6-diaminopimelate + succinate [RHEA:22608]

Sub-pathway: DL-2,6-diaminopimelate from LL-2,6-diaminopimelate
Step 1 of 1: diaminopimelate epimerase (EC 5.1.1.7). Genes: dapF (CPA45_08840, A0A2A4HQ25)
  (2S,6S)-2,6-diaminopimelate = meso-2,6-diaminopimelate [RHEA:15393]

Sub-pathway: L-lysine from DL-2,6-diaminopimelate
Step 1 of 1: diaminopimelate decarboxylase (EC 4.1.1.20). Genes: lysA (CPA45_08845, A0A2A4HQ73)
  meso-2,6-diaminopimelate + H(+) = L-lysine + CO2 [RHEA:15101]
